Pyridoxal 5'-phosphate biosynthesis in Streptomyces acidicola

Class: Cofactor biosynthesis. Proteins placed by automatic annotation (unreviewed entries).

Member: pyridoxal 5'-phosphate synthase (glutamine hydrolyzing) (EC 4.3.3.6). Genes: pdxS (FPZ41_36265, A0A5N8X2B7)
  aldehydo-D-ribose 5-phosphate + D-glyceraldehyde 3-phosphate + L-glutamine = pyridoxal 5'-phosphate + L-glutamate + phosphate + 3 H2O + H(+) [RHEA:31507]
Member: pyridoxal 5'-phosphate synthase (glutamine hydrolyzing) (EC 4.3.3.6); glutaminase (EC 3.5.1.2). Genes: pdxT (FPZ41_36270, A0A5N8X357)
  aldehydo-D-ribose 5-phosphate + D-glyceraldehyde 3-phosphate + L-glutamine = pyridoxal 5'-phosphate + L-glutamate + phosphate + 3 H2O + H(+) [RHEA:31507]
  L-glutamine + H2O = L-glutamate + NH4(+) [RHEA:15889]
